Organism: Alteriqipengyuania lutimaris. Proteins placed by automatic annotation (unreviewed entries).

Sub-pathway: malonyl-CoA from acetyl-CoA
Step 1 of 1: biotin carboxylase (EC 6.3.4.14). Genes: accC (DL238_09445, A0A395LQF3)
  N(6)-biotinyl-L-lysyl-[protein] + hydrogencarbonate + ATP = N(6)-carboxybiotinyl-L-lysyl-[protein] + ADP + phosphate + H(+) [RHEA:13501]
Step 1 of 1: acetyl-CoA carboxytransferase (EC 2.1.3.15). Genes: accD (DL238_14075, A0A395LK21), accA (DL238_11710, A0A395LMN4)
  N(6)-carboxybiotinyl-L-lysyl-[protein] + acetyl-CoA = N(6)-biotinyl-L-lysyl-[protein] + malonyl-CoA [RHEA:54728]

Pathway: malonyl-CoA biosynthesis (lipid metabolism) in Alteriqipengyuania lutimaris.
